Proline degradation in Roseimaritima ulvae UC8

Genome GCF_008065135.1 (Planctomycetota); 2 of 2 orthologous groups present.

- AdhE, Succinate-semialdehyde dehydrogenase (COG1012; EC 1.2.1.16): UC8_RS01740 (WP_068134552.1, 481 aa), UC8_RS03205 (WP_068142778.1, 487 aa), UC8_RS03860 (WP_068141087.1, 529 aa), UC8_RS04095 (WP_068140440.1, 498 aa), UC8_RS09275 (WP_068139494.1, 1231 aa), UC8_RS17365 (WP_068134968.1, 456 aa), UC8_RS17675 (WP_068135132.1, 478 aa), UC8_RS18865 (WP_084425931.1, 511 aa), UC8_RS20365 (WP_068141593.1, 499 aa), UC8_RS21515 (WP_084426135.1, 451 aa), UC8_RS21580 (WP_068131614.1, 558 aa)
- PutA, Proline dehydrogenase (COG0506; EC 1.5.5.2): UC8_RS09275 (WP_068139494.1, 1231 aa)
